Folate biosynthesis in Brochothrix thermosphacta BI

Genome GCF_002381265.1 (Bacilli); 7 of 9 orthologous groups present.

- FolE, GTP cyclohydrolase I (COG0302; EC 3.5.4.16): CNY62_RS09820 (WP_036027092.1, 186 aa)
- NIF3, GTP cyclohydrolase II (COG0327; EC 3.5.4.16): CNY62_RS09545 (WP_069126317.1, 262 aa)
- FolB, Dihydroneopterin aldolase (COG1539; EC 4.1.2.25): CNY62_RS06245 (WP_029091268.1, 123 aa)
- FolK, 7,8-dihydro-6-hydroxymethylpterin-pyrophosphokinase (COG0801; EC 2.7.6.3): CNY62_RS06250 (WP_069125040.1, 157 aa)
- FolP, Dihydropteroate synthase (COG0294; EC 2.5.1.15): CNY62_RS06240 (WP_069125039.1, 271 aa)
- FolC, Folylpolyglutamate synthase/Dihydrofolate synthase (COG0285; EC 6.3.2.12;EC 6.3.2.17): CNY62_RS01290 (WP_069126065.1, 435 aa)
- FolA, Dihydrofolate reductase (COG0262; EC 1.5.1.3): CNY62_RS05085 (WP_069118602.1, 178 aa), CNY62_RS10890 (WP_029092578.1, 161 aa)
Not found in this genome: FolE2 (COG1469), PhoA (COG1785)
